Pathway: Mycolic acid biosynthesis - Aureibaculum algae
KEGG pathway fbe00074
Organism: Aureibaculum algae (Prokaryotes > Bacteria > Bacteroidota > Aureibaculum)
Genes are placed on KEGG's reference pathway by orthology. The organism may not use every step.
Class: Metabolism > Lipid metabolism

Reactions:
* Malonyl-CoA + Acyl-carrier protein => Malonyl-[acyl-carrier protein]. Malonyl-CoA + Acyl-carrier protein <=> CoA + Malonyl-[acyl-carrier protein] (R01626, EC 2.3.1.39). Catalysed by [acyl-carrier-protein] S-malonyltransferase: fabD (FF125_01835).

Other genes on the map:
* FF125_01205: acyl carrier protein [K02078]
* FF125_04645: acyl carrier protein [K02078]
* FF125_14495: acyl carrier protein [K02078]
* FF125_14645: acyl carrier protein [K02078]
* FF125_20060: acyl-ACP desaturase [K03921; EC 1.14.19.2, 1.14.19.11, 1.14.19.26]
